L-kynurenine degradation in Allosediminivita pacifica

Class: Amino-acid degradation. Proteins placed by automatic annotation (unreviewed entries).

Sub-pathway: L-alanine and anthranilate from L-kynurenine
Step 1 of 1: kynureninase (EC 3.7.1.3). Genes: kynU (C8N44_11657, A0A2T6ARR0)
  L-kynurenine + H2O = anthranilate + L-alanine + H(+) [RHEA:16813]
  3-hydroxy-L-kynurenine + H2O = 3-hydroxyanthranilate + L-alanine + H(+) [RHEA:25143]
